Pathway: Vancomycin resistance - Caulifigura coniformis
KEGG pathway ccos01502
Organism: Caulifigura coniformis (Prokaryotes > Bacteria > Planctomycetota > Caulifigura)
Derived from the reference map by orthology, which does not show that the pathway is active here.
Only part of this genome's gene assignments is listed here.
Class: Human Diseases > Drug resistance: antimicrobial

Genes:
  mraY (Pan44_30490): phospho-N-acetylmuramoyl-pentapeptide-transferase [K01000; EC 2.7.8.13]
  Pan44_29660: Ddl-like protein [K01921; EC 6.3.2.4]
  murF (Pan44_30480): UDP-N-acetylmuramoyl-tripeptide--D-alanyl-D-alanine ligase [K01929; EC 6.3.2.10]
  murG (Pan44_43890): UDP-N-acetylglucosamine--N-acetylmuramyl-(pentapeptide) pyrophosphoryl-undecaprenol N-acetylglucosamine transferase [K02563; EC 2.4.1.227]
